Organism: Mus musculus (translated from human by orthology)
Modification: phosphorylation

Substrates and sites (the sources may list a subunit or partner of the modifying enzyme):
- Ndel1: Ser336 [PhosphoSite]
- Tp53: Ser9 [Sparser, dbPTM; PMID 18022393, 20508833]; Ser12 [Sparser, dbPTM; PMID 18022393, 20508833]

Enzyme: Hipk4
Protein name: Homeodomain-interacting protein kinase 4